Gut microbiome atlas model msp_0511: Reactions with no subsystem (part 1 of 3)
Organism: unclassified Muribaculaceae (metagenomic species pangenome msp_0511)
475 reactions.

- 2 Melitose <-> Sucrose + 1F-alpha-D-Galactosylraffinose in the cytosol. Raffinose:raffinose alpha-D-galactosyltransferase (EC 2.4.1.166), no gene assigned.
- Phosphate + PPi -> H2O + Triphosphate in the cytosol. Triphosphate phosphohydrolase (EC 3.6.1.25, 3.6.1.1), no gene assigned.
- AMP + H+ + Triphosphate <-> ADP + PPi in the cytosol. adenylate kinase (Inorganic triphosphate) (EC 2.7.4.3), no gene assigned.
- H2O + Adenosine 3-5-bisphosphate -> Phosphate + AMP + H+ in the cytosol. Adenosine 3',5'-bisphosphate 3'(2')-phosphohydrolase (EC 3.1.3.7), no gene assigned.
- CoA + 2-Amino-acetoacetate -> Acetyl-CoA + Glycine in the cytosol. Acetyl-CoA:glycine C-acetyltransferase (EC 2.3.1.29), no gene assigned.
- Acetyl-CoA + Maltose -> CoA + Acetyl-maltose in the cytosol. Acetyl-CoA:maltose O-acetyltransferase (EC 2.3.1.79), no gene assigned.
- Acetyl-CoA + beta-D-Galactoside -> CoA + 6-Acetyl-beta-D-galactoside in the cytosol. Acyl-CoA:beta-D-galactoside 6-acetyltransferase (EC 2.3.1.18), no gene assigned.
- Acetyl-CoA + 2-Deoxystreptamine antibiotic -> CoA + N3'-Acetyl-2-deoxystreptamine antibiotic in the cytosol. Acetyl-CoA:2-deoxystreptamine-antibiotic N3'-acetyltransferase (EC 2.3.1.81), no gene assigned.
- Acetyl-CoA + Heparan sulfate alpha-D-glucosaminide <-> CoA + Heparan sulfate N-acetyl-alpha-D-glucosaminide in the cytosol. Acetyl-CoA:heparan-alpha-D-glucosaminide N-acetyltransferase (EC 2.3.1.78), no gene assigned.
- Acetyl-CoA + D-Glucose -> CoA + 6-Acetyl-D-glucose in the cytosol. D-glucose O-acetyltransferase (EC 2.3.1.79), no gene assigned.
- Acetyl-CoA + Spermidine -> CoA + H+ + N8-Acetylspermidine in the cytosol. Spermidine acetyltransferase (N8) (EC 2.3.1.57), no gene assigned.
- 2 Acetyl-CoA + Spermine -> 2 CoA + 2 H+ + N1,N12-Diacetylspermine in the cytosol. Spermidine acetyltransferase (spermine) (EC 2.3.1.57), no gene assigned.
- 54.613 H2O + 59.98 ATP + 0.001787 NAD + 4.5e-05 NADH + 0.000335 NADPH + 0.000112 NADP + 0.000168 CoA + 0.01128 NH3 + 0.000223 FAD + 0.000223 Pyridoxal phosphate + 0.000223 S-Adenosyl-L-methionine + 0.000279 Acetyl-CoA + 0.2557 L-Glutamate + 0.000223 Heme + 0.003008 Mn2+ + 0.5953 Glycine + 0.003008 Zn2+ + 0.4991 L-Alanine + 0.2091 GTP + 0.3334 L-Lysine + 0.2342 L-Aspartate + 0.000223 GSH + 0.00376 Sulfate + 0.2874 L-Arginine + 0.1298 CTP + 0.2557 L-Glutamine + 0.2097 L-Serine + 0.000223 TPP + 0.003008 Cu2+ + 0.1493 L-Methionine + 0.1401 UTP + 0.004512 Ca2+ + 0.05523 L-Tryptophan + 0.18 L-Phenylalanine + 0.134 L-Tyrosine + 3.1e-05 Malonyl-CoA + 9.8e-05 Succinyl-CoA + 0.08899 L-Cysteine + 0.000223 Tetrahydrofolate + 0.004512 Cl- + 0.4378 L-Leucine + 0.02481 dATP + 0.03327 Putrescine + 0.0921 L-Histidine + 0.000223 5-10-Methylenetetrahydrofolate + 0.2148 L-Proline + 0.2342 L-Asparagine + 0.003008 Co2+ + 0.4119 L-Valine + 0.2465 L-Threonine + 0.000223 10-Formyltetrahydrofolate + 0.000223 Chorismate + 0.000223 Riboflavin + 0.02561 dGTP + 0.007519 Mg + 0.006744 Spermidine + 0.2823 L-Isoleucine + 0.000223 5-Methyltetrahydrofolate + 0.02561 dCTP + 0.02481 TTP + 0.000223 Siroheme + 5.5e-05 Bactoprenyl diphosphate + 0.006767 Fe2+ + 0.006767 fe3 + 0.001345 two linked disacharide tripeptide murein units (uncrosslinked, middle of chain) + 0.000605 two disacharide linked murein units, tripeptide crosslinked tetrapeptide (A2pm->D-ala) (middle of chain) + 0.005381 two linked disacharide tetrapeptide murein units (uncrosslinked, middle of chain) + 0.005448 two disacharide linked murein units, tetrapeptide corsslinked tetrapeptide (A2pm->D-ala) (middle of chain) + 0.000673 three disacharide linked murein units (tetrapeptide crosslinked tetrapeptide (A2pm->D-ala) & tetrapeptide corsslinked tetrapeptide (A2pm->D-ala)) (middle of chain) -> 59.81 ADP + 58.8062 Phosphate + 0.7498 PPi + 59.81 H+ + Biomass in the cytosol. Biomass_Bacteria, no gene assigned.
- H2O + Glycodeoxycholate <-> Glycine + Deoxycholate in the cytosol. Glycodeoxycholate amidohydrolase (EC 3.5.1.24), no gene assigned.
- Glycine + H+ + Lipoamide <-> CO2 + S-aminomethyldihydrolipoamide in the cytosol. glycine-cleavage complex (lipoamide), mitochondrial (EC 1.4.4.2), no gene assigned.
- Tetrahydrofolate + S-aminomethyldihydrolipoamide <-> NH3 + 5-10-Methylenetetrahydrofolate + Dihydrolipoamide in the cytosol. glycine-cleavage system (lipoamide) irreversible, mitochondrial (EC 2.1.2.10), no gene assigned.
- 5-10-Methylenetetrahydrofolate + dUMP + FMNH2 <-> FMN + Tetrahydrofolate + dTMP in the cytosol. TMDSf (EC 2.1.1.45), no gene assigned.
- CoA + Pyruvate + FMN + H+ -> CO2 + Acetyl-CoA + FMNH2 in the cytosol. PDH2 (EC 1.2.7.1), no gene assigned.
- NAD + Tetrahydrofolate -> NADH + 3 H+ + Folate in the cytosol. 5,6,7,8-Tetrahydrofolate:NAD+ oxidoreductase (EC 1.5.1.3), no gene assigned.
- NADP + Tetrahydrofolate -> NADPH + 3 H+ + Folate in the cytosol. 5,6,7,8-Tetrahydrofolate:NADP+ oxidoreductase (EC 1.5.1.3), no gene assigned.
- NAD + Dihydrolipoamide <-> NADH + H+ + Lipoamide in the cytosol. Dihydrolipoamide:NAD+ oxidoreductase (EC 1.8.1.4), no gene assigned.
- Glycine + H+ + L-Cysteine + D-Xylulose5-phosphate + O-Acetyl-L-homoserine -> 3 H2O + CO2 + NH3 + Pyruvate + Acetate + GABA + 4-Methyl-5--2-phosphoethyl-thiazole in the cytosol. thiazole phosphate synthesis (xylulose 5-phosphate), yeast-specific, no gene assigned.
- TPP + ALCTT <-> Pyruvate + 2-Hydroxyethyl-ThPP in the cytosol. 2-Acetolactate pyruvate-lyase (carboxylating) (EC 2.2.1.6), no gene assigned.
- CoA + Pyruvate + Oxidizedferredoxin -> CO2 + Acetyl-CoA + H+ + Reducedferredoxin in the cytosol. rxn05938 (EC 1.2.7.1), no gene assigned.
- NADP + H+ + Reducedferredoxin <-> NADPH + Oxidizedferredoxin in the cytosol. Ferredoxin:NADP+ oxidoreductase (EC 1.18.1.2), no gene assigned.
- 2 Oxidizedferredoxin + H2 -> 2 H+ + 2 Reducedferredoxin in the cytosol. Reduced ferredoxin:H+ oxidoreductase (EC 1.12.7.2), no gene assigned.
- CO2 + H+ + Succinyl-CoA + Reducedferredoxin <-> CoA + 2-Oxoglutarate + Oxidizedferredoxin in the cytosol. 2-oxoglutarate synthase (rev) (EC 1.2.7.3), no gene assigned.
- 2-Oxoglutarate + 4-Hydroxy-L-glutamate <-> L-Glutamate + 4-Hydroxy-2-oxoglutarate in the cytosol. 4-Hydroxy-L-glutamate:2-oxoglutarate aminotransferase (EC 2.6.1.23, 2.6.1.1), no gene assigned.
- ATP + L-Glutamate + 10-Formyltetrahydrofolate -> ADP + Phosphate + H+ + 10-Formyl-THF-L-glutamate in the cytosol. 10-Formyltetrahydrofolate:L-glutamate ligase (ADP-forming) (EC 6.3.2.12, 6.3.2.17), no gene assigned.
- ATP + L-Glutamate + 10-Formyl-THF-L-glutamate -> ADP + Phosphate + H+ + 10-Formyl-THF-polyglutamate in the cytosol. 10-Formyltetrahydrofolyl L-glutamate:L-glutamate gamma-ligase (EC 6.3.2.17), no gene assigned.
- L-Glutamate + Aromatic oxo acid -> 2-Oxoglutarate + 3 H+ + Aromatic amino acid in the cytosol. Aromatic-amino-acid:2-oxoglutarate aminotransferase (EC 2.6.1.57), no gene assigned.
- NADPH + CO2 + 2-Oxoglutarate -> NADP + 2 H+ + Oxalosuccinate in the cytosol. Oxalosuccinate:NADP+ oxidoreductase (decarboxylating) (EC 1.1.1.42), no gene assigned.
- NADH + 2-Oxoglutarate + H+ -> NAD + 2-Hydroxyglutarate in the cytosol. rxn11732 (EC 1.1.1.95), no gene assigned.
- CoA + 2-Oxobutyrate + Oxidizedferredoxin <-> CO2 + H+ + Propionyl-CoA + Reducedferredoxin in the cytosol. 2-oxobutanoate:ferredoxin 2-oxidoreductase (CoA-propionylating) (EC 1.2.7.1, 1.2.7.2), no gene assigned.
- Pyruvate + TTP <-> Phosphoenolpyruvate + dTDP in the cytosol. rxn90005 (EC 2.7.1.40), no gene assigned.
- 2-Oxobutyrate + 2-Hydroxyethyl-ThPP -> TPP + 2-Aceto-2-hydroxybutanoate in the cytosol. (S)-2-Aceto-2-hydroxybutanoate pyruvate-lyase (carboxylating) (EC 2.2.1.6), no gene assigned.
- TPP + D-Xylulose5-phosphate <-> Glyceraldehyde3-phosphate + 2-(1,2-Dihydroxyethyl)-TPP in the cytosol. D-xylulose-5-phosphate:thiamin diphosphate (EC 2.2.1.1, 2.2.1.3), no gene assigned.
- TPP + Sedoheptulose7-phosphate <-> ribose-5-phosphate + 2-(1,2-Dihydroxyethyl)-TPP in the cytosol. D-Sedoheptulose-7-phosphate:thiamin diphosphate (EC 2.2.1.1), no gene assigned.
- H2O + Taurodeoxycholate <-> Taurine + Deoxycholate in the cytosol. Taurodeoxycholate amidohydrolase (EC 3.5.1.24), no gene assigned.
- ATP + D-Fructose -> ADP + D-fructose-6-phosphate in the cytosol. ATP:D-fructose 6-phosphotransferase (EC 2.7.1.1, 2.7.1.4), no gene assigned.
- PPi + D-fructose-6-phosphate -> Phosphate + H+ + D-fructose-1,6-bisphosphate in the cytosol. Pyrophosphate:D-fructose-6-phosphate 1-phosphotransferase (EC 2.7.1.90), no gene assigned.
- CTP + D-fructose-6-phosphate -> CDP + D-fructose-1,6-bisphosphate in the cytosol. CTP:D-fructose-6-phosphate 1-phosphotransferase (EC 2.7.1.11), no gene assigned.
- UTP + D-fructose-6-phosphate -> UDP + D-fructose-1,6-bisphosphate in the cytosol. UTP:D-fructose-6-phosphate 1-phosphotransferase (EC 2.7.1.11), no gene assigned.
- ITP + D-fructose-6-phosphate -> IDP + D-fructose-1,6-bisphosphate in the cytosol. ITP:D-fructose-6-phosphate 1-phosphotransferase (EC 2.7.1.11), no gene assigned.
- AMP + ITP <-> ADP + IDP in the cytosol. adentylate kinase (ITP) (EC 2.7.4.3), no gene assigned.
- D-glucose-6-phosphate <-> D-fructose-6-phosphate in the cytosol. D-Glucose-6-phosphate ketol-isomerase (EC 5.3.1.9), no gene assigned.
- NADP + trans-1,2-Dihydrobenzene-1,2-diol -> NADPH + H+ + Catechol in the cytosol. trans-1,2-dihydrobenzene-1,2-diol:NADP+ oxidoreductase (EC 1.3.1.20), no gene assigned.
- Inositol 1-phosphate <-> D-glucose-6-phosphate in the cytosol. 1L-myo-Inositol-1-phosphate lyase (isomerizing) (EC 5.5.1.4), no gene assigned.
- H2O + Glycerophosphodiester -> Alcohol + Glycerol-3-phosphate in the cytosol. Glycerophosphodiester glycerophosphohydrolase (EC 3.1.4.46), no gene assigned.
- H2O + Alcohol + R-S-S-R -> 2 RSH + ROOH in the cytosol. thiol-containing-reductant:hydroperoxide oxidoreductase (EC 1.11.1.15), no gene assigned.
- 2 RSH + ROOH <-> H2O + ROH + R-S-S-R in the cytosol. thiol-containing-reductant:hydroperoxide oxidoreductase (EC 1.11.1.15), no gene assigned.
- Glycerol-3-phosphate + 0.1 Palmitoyl-CoA + 0.03 strcoa + 0.03 Myristoyl-CoA + 0.07 fa11coa + 0.17 fa12coa + 0.01 fa1coa + 0.2 fa3coa + 0.34 fa4coa + 0.05 fa6coa <-> CoA + 0.01 1ag3p_BS in the cytosol. G3POA_BS (EC 2.3.1.15), no gene assigned.
- Glycerol-3-phosphate + 0.1 Palmitoyl-CoA + 0.03 strcoa + 0.03 Myristoyl-CoA + 0.07 Iso-C17:0 CoA + 0.17 Anteiso-C17:0 CoA + 0.01 Iso-C14:0 CoA + 0.2 Iso-C15:0 CoA + 0.34 Anteiso-C15:0 CoA + 0.05 Iso-C16:0 CoA <-> CoA + 0.01 1ag3p_BS in the cytosol. glycerol-3-phosphate O-acyltransferase (EC 2.3.1.15), no gene assigned.
- Glycerol-3-phosphate + Dodecanoyl-ACP -> ACP + 1-dodecanoyl-sn-glycerol 3-phosphate in the cytosol. glycerol-3-phosphate acyltransferase (C12:0) (EC 2.3.1.15), no gene assigned.
- Tetradecenoyl-ACP + 1-tetradec-7-enoyl-sn-glycerol 3-phosphate <-> ACP + 1,2-ditetradec-7-enoyl-sn-glycerol 3-phosphate in the cytosol. 1-tetradec-7-enoyl-sn-glycerol 3-phosphate O-acyltransferase (n-C14:1) (EC 2.3.1.51), no gene assigned.
- Octadecenoyl-ACP + 1-octadec-11-enoyl-sn-glycerol 3-phosphate <-> ACP + 1,2-dioctadec-11-enoyl-sn-glycerol 3-phosphate in the cytosol. 1-octadec-7-enoyl-sn-glycerol 3-phosphate O-acyltransferase (n-C18:1) (EC 2.3.1.51), no gene assigned.
- Glycerol-3-phosphate + Tetradecenoyl-ACP <-> ACP + 1-tetradec-7-enoyl-sn-glycerol 3-phosphate in the cytosol. glycerol-3-phosphate acyltransferase (C14:1) (EC 2.3.1.15), no gene assigned.
- Glycerol-3-phosphate + Octadecenoyl-ACP <-> ACP + 1-octadec-11-enoyl-sn-glycerol 3-phosphate in the cytosol. glycerol-3-phosphate acyltransferase (C18:1) (EC 2.3.1.15), no gene assigned.
- H2O + 1-octadec-11-enoyl-sn-glycerol 3-phosphate -> H+ + Glycerol-3-phosphate + octadecenoate in the cytosol. Lysophospholipase L1 (2-acylglycerophosphotidate, n-C18:1) (periplasm) (EC 3.1.1.5), no gene assigned.
- Glycerol-3-phosphate + Myristoyl-ACP -> ACP + 1-tetradecanoyl-sn-glycerol 3-phosphate in the cytosol. glycerol-3-phosphate acyltransferase (C14:0) (EC 2.3.1.15), no gene assigned.
- Myristoyl-ACP + 1-tetradecanoyl-sn-glycerol 3-phosphate -> ACP + 1,2-ditetradecanoyl-sn-glycerol 3-phosphate in the cytosol. 1-tetradecanoyl-sn-glycerol 3-phosphate O-acyltransferase (n-C14:0) (EC 2.3.1.51), no gene assigned.
- CTP + 1,2-ditetradecanoyl-sn-glycerol 3-phosphate <-> PPi + CDP-1,2-ditetradecanoylglycerol in the cytosol. CDP-diacylglycerol synthetase (n-C14:0) (EC 2.7.7.41), no gene assigned.
- L-Serine + CDP-1,2-ditetradecanoylglycerol -> CMP + H+ + phosphatidylserine ditetradecanoyl in the cytosol. Phosphatidylserine syntase (n-C14:0) (EC 2.7.8.8), no gene assigned.
- 2 H+ + phosphatidylserine ditetradecanoyl <-> CO2 + phosphatidylethanolamine ditetradecanoyl in the cytosol. Phosphatidylserine decarboxylase (n-C14:0) (EC 4.1.1.65), no gene assigned.
- H2O + phosphatidylethanolamine ditetradecanoyl -> H+ + Myristic acid + 2-Acyl-sn-glycero-3-phosphoethanolamine tetradecanoyl in the cytosol. Phospholipase A1 (phosphatidylethanolamine, n-C14:0) (periplasm) (EC 3.1.1.32), no gene assigned.
- H2O + 2-Acyl-sn-glycero-3-phosphoethanolamine tetradecanoyl -> H+ + Glycerophosphoethanolamine + Myristic acid in the cytosol. Lysophospholipase L2 (2-acylglycerophosphoethanolamine, n-C14:0) (EC 3.1.1.5), no gene assigned.
- H2O + phosphatidylethanolamine ditetradecanoyl -> H+ + Myristic acid + 1-Acyl-sn-glycero-3-phosphoethanolamine tetradecanoyl in the cytosol. Phospholipase A2 (phosphatidylethanolamine, n-C14:0) (periplasm) (EC 3.1.1.4), no gene assigned.
- H2O + 1-Acyl-sn-glycero-3-phosphoethanolamine tetradecanoyl -> H+ + Glycerophosphoethanolamine + Myristic acid in the cytosol. Lysophospholipase L1 (2-acylglycerophosphoethanolamine, n-C14:0) (periplasm) (EC 3.1.1.5), no gene assigned.
- H2O + 1,2-ditetradecanoyl-sn-glycerol 3-phosphate -> H+ + Myristic acid + 2-tetradecanoyl-sn-glycerol 3-phosphate in the cytosol. Phospholipase A1 (phosphatidate, n-C14:0) (periplasm) (EC 3.1.1.32), no gene assigned.
- H2O + 2-tetradecanoyl-sn-glycerol 3-phosphate -> H+ + Glycerol-3-phosphate + Myristic acid in the cytosol. Lysophospholipase L2 (2-acylglycerophosphotidate, n-C14:0) (EC 3.1.1.5), no gene assigned.
- Glycerol-3-phosphate + Palmitoyl-ACP -> ACP + 1-hexadecanoyl-sn-glycerol 3-phosphate in the cytosol. glycerol-3-phosphate acyltransferase (C16:0) (EC 2.3.1.15), no gene assigned.
- Palmitoyl-ACP + 1-hexadecanoyl-sn-glycerol 3-phosphate -> ACP + 1,2-dihexadecanoyl-sn-glycerol 3-phosphate in the cytosol. 1-hexadecanoyl-sn-glycerol 3-phosphate O-acyltransferase (n-C16:0) (EC 2.3.1.51), no gene assigned.
- CTP + 1,2-dihexadecanoyl-sn-glycerol 3-phosphate <-> PPi + CDP-1,2-dihexadecanoylglycerol in the cytosol. CDP-diacylglycerol synthetase (n-C16:0) (EC 2.7.7.41), no gene assigned.
- L-Serine + CDP-1,2-dihexadecanoylglycerol -> CMP + H+ + phosphatidylserine dihexadecanoyl in the cytosol. Phosphatidylserine syntase (n-C16:0) (EC 2.7.8.8), no gene assigned.
- 2 H+ + phosphatidylserine dihexadecanoyl <-> CO2 + phosphatidylethanolamine dihexadecanoyl in the cytosol. Phosphatidylserine decarboxylase (n-C16:0) (EC 4.1.1.65), no gene assigned.
- H2O + phosphatidylethanolamine dihexadecanoyl -> H+ + Palmitate + 2-Acyl-sn-glycero-3-phosphoethanolamine (n-C16:0) in the cytosol. Phospholipase A1 (phosphatidylethanolamine, n-C16:0) (periplasm) (EC 3.1.1.32), no gene assigned.
- H2O + 2-Acyl-sn-glycero-3-phosphoethanolamine (n-C16:0) -> H+ + Palmitate + Glycerophosphoethanolamine in the cytosol. Lysophospholipase L2 (2-acylglycerophosphoethanolamine, n-C16:0) (EC 3.1.1.5), no gene assigned.
- H2O + phosphatidylethanolamine dihexadecanoyl -> H+ + Palmitate + 1-Acyl-sn-glycero-3-phosphoethanolamine hexadecanoyl in the cytosol. Phospholipase A2 (phosphatidylethanolamine, n-C16:0) (periplasm) (EC 3.1.1.4), no gene assigned.
- H2O + 1-Acyl-sn-glycero-3-phosphoethanolamine hexadecanoyl -> H+ + Palmitate + Glycerophosphoethanolamine in the cytosol. Lysophospholipase L1 (2-acylglycerophosphoethanolamine, n-C16:0) (periplasm) (EC 3.1.1.5), no gene assigned.
- H2O + 1,2-dihexadecanoyl-sn-glycerol 3-phosphate -> H+ + Palmitate + 2-hexadecanoyl-sn-glycerol 3-phosphate in the cytosol. Phospholipase A1 (phosphatidate, n-C16:0) (periplasm) (EC 3.1.1.32), no gene assigned.
- H2O + 2-hexadecanoyl-sn-glycerol 3-phosphate -> H+ + Glycerol-3-phosphate + Palmitate in the cytosol. Lysophospholipase L2 (2-acylglycerophosphotidate, n-C16:0) (EC 3.1.1.5), no gene assigned.
- Glycerol-3-phosphate + Hexadecenoyl-ACP -> ACP + 1-hexadec-9-enoyl-sn-glycerol 3-phosphate in the cytosol. glycerol-3-phosphate acyltransferase (C16:1) (EC 2.3.1.15), no gene assigned.
- Hexadecenoyl-ACP + 1-hexadec-9-enoyl-sn-glycerol 3-phosphate -> ACP + 1,2-dihexadec-9-enoyl-sn-glycerol 3-phosphate in the cytosol. 1-hexadec-7-enoyl-sn-glycerol 3-phosphate O-acyltransferase (n-C16:1) (EC 2.3.1.51), no gene assigned.
- CTP + 1,2-dihexadec-9-enoyl-sn-glycerol 3-phosphate <-> PPi + CDP-1,2-dihexadec-9-enoylglycerol in the cytosol. CDP-diacylglycerol synthetase (n-C16:1) (EC 2.7.7.41), no gene assigned.
- L-Serine + CDP-1,2-dihexadec-9-enoylglycerol -> CMP + H+ + phosphatidylserine dihexadec-9-enoyl in the cytosol. Phosphatidylserine syntase (n-C16:1) (EC 2.7.8.8), no gene assigned.
- 2 H+ + phosphatidylserine dihexadec-9-enoyl <-> CO2 + phosphatidylethanolamine dihexadec-9enoyl in the cytosol. Phosphatidylserine decarboxylase (n-C16:1) (EC 4.1.1.65), no gene assigned.
- H2O + phosphatidylethanolamine dihexadec-9enoyl -> H+ + hexadecenoate + 2-Acyl-sn-glycero-3-phosphoethanolamine hexadec-9-enoyl in the cytosol. Phospholipase A1 (phosphatidylethanolamine, n-C16:1) (periplasm) (EC 3.1.1.32), no gene assigned.
- ATP + CoA + H+ + hexadecenoate -> PPi + AMP + Hexadecenoyl-CoA in the cytosol. fatty-acid-CoA ligase (hexadecenoate transport via vectoral Co-A coupling) (EC 6.2.1.3), no gene assigned.
- H2O + 2-Acyl-sn-glycero-3-phosphoethanolamine hexadec-9-enoyl -> H+ + Glycerophosphoethanolamine + hexadecenoate in the cytosol. Lysophospholipase L2 (2-acylglycerophosphoethanolamine, n-C16:1) (EC 3.1.1.5), no gene assigned.
- H2O + phosphatidylethanolamine dihexadec-9enoyl -> H+ + hexadecenoate + 1-Acyl-sn-glycero-3-phosphoethanolamine hexadec-9-enoyl in the cytosol. Phospholipase A2 (phosphatidylethanolamine, n-C16:1) (periplasm) (EC 3.1.1.4), no gene assigned.
- H2O + 1-Acyl-sn-glycero-3-phosphoethanolamine hexadec-9-enoyl -> H+ + Glycerophosphoethanolamine + hexadecenoate in the cytosol. Lysophospholipase L1 (2-acylglycerophosphoethanolamine, n-C16:1) (periplasm) (EC 3.1.1.5), no gene assigned.
- H2O + 1,2-dihexadec-9-enoyl-sn-glycerol 3-phosphate -> H+ + hexadecenoate + 2-hexadec-9-enoyl-sn-glycerol 3-phosphate in the cytosol. Phospholipase A1 (phosphatidate, n-C16:1) (periplasm) (EC 3.1.1.32), no gene assigned.
- H2O + 2-hexadec-9-enoyl-sn-glycerol 3-phosphate -> H+ + Glycerol-3-phosphate + hexadecenoate in the cytosol. Lysophospholipase L2 (2-acylglycerophosphotidate, n-C16:1) (EC 3.1.1.5), no gene assigned.
- Glycerol-3-phosphate + Octadecanoyl-ACP -> ACP + 1-octadecanoyl-sn-glycerol 3-phosphate in the cytosol. glycerol-3-phosphate acyltransferase (C18:0) (EC 2.3.1.15), no gene assigned.
- Octadecanoyl-ACP + 1-octadecanoyl-sn-glycerol 3-phosphate -> ACP + 1,2-dioctadecanoyl-sn-glycerol 3-phosphate in the cytosol. 1-octadecanoyl-sn-glycerol 3-phosphate O-acyltransferase (n-C18:0) (EC 2.3.1.51), no gene assigned.
- CTP + 1,2-dioctadecanoyl-sn-glycerol 3-phosphate <-> PPi + CDP-1,2-dioctadecanoylglycerol in the cytosol. CDP-diacylglycerol synthetase (n-C18:0) (EC 2.7.7.41), no gene assigned.
- L-Serine + CDP-1,2-dioctadecanoylglycerol -> CMP + H+ + phosphatidylserine dioctadecanoyl in the cytosol. Phosphatidylserine syntase (n-C18:0) (EC 2.7.8.8), no gene assigned.
- 2 H+ + phosphatidylserine dioctadecanoyl <-> CO2 + phosphatidylethanolamine dioctadecanoyl in the cytosol. Phosphatidylserine decarboxylase (n-C18:0) (EC 4.1.1.65), no gene assigned.
- H2O + phosphatidylethanolamine dioctadecanoyl -> H+ + ocdca + 2-Acyl-sn-glycero-3-phosphoethanolamine (n-C18:0) in the cytosol. Phospholipase A1 (phosphatidylethanolamine, n-C18:0) (periplasm) (EC 3.1.1.32), no gene assigned.
- ATP + CoA + H+ + ocdca -> PPi + AMP + strcoa in the cytosol. fatty-acid-CoA ligase (octadecanoate transport via vectoral Co-A coupling) (EC 6.2.1.3), no gene assigned.
- strcoa + 1-octadecanoyl-sn-glycerol 3-phosphate -> CoA + 1,2-dioctadecanoyl-sn-glycerol 3-phosphate in the cytosol. stearoyl-1-acylglycerol-3-phosphate O-acyltransferase (EC 2.3.1.51), no gene assigned.
- H2O + 1,2-dioctadecanoyl-sn-glycerol 3-phosphate -> H+ + ocdca + 2-octadecanoyl-sn-glycerol 3-phosphate in the cytosol. Phospholipase A1 (phosphatidate, n-C18:0) (periplasm) (EC 3.1.1.32), no gene assigned.
- H2O + phosphatidylethanolamine dioctadecanoyl <-> 3 H+ + ocdca + L-2-Lysophosphatidylethanolamine in the cytosol. Phospholipase A2 (phosphatidylethanolamine, n-C18:0) (periplasm) (EC 3.1.1.4), no gene assigned.
- H2O + H+ + L-2-Lysophosphatidylethanolamine -> Glycerophosphoethanolamine + ocdca in the cytosol. Lysophospholipase L1 (2-acylglycerophosphoethanolamine, n-C18:0) (periplasm) (EC 3.1.1.5), no gene assigned.
- H2O + L-2-Lysophosphatidylethanolamine -> H+ + Glycerophosphoethanolamine + octadecenoate in the cytosol. Lysophospholipase L1 (2-acylglycerophosphoethanolamine, n-C18:1) (periplasm) (EC 3.1.1.5), no gene assigned.
- ATP + CoA + H+ + octadecenoate -> PPi + AMP + Octadecenoyl-CoA in the cytosol. fatty-acid-CoA ligase (octadecenoate transport via vectoral Co-A coupling) (EC 6.2.1.3), no gene assigned.
- H2O + 2-octadecanoyl-sn-glycerol 3-phosphate -> H+ + Glycerol-3-phosphate + ocdca in the cytosol. Lysophospholipase L2 (2-acylglycerophosphotidate, n-C18:0) (EC 3.1.1.5), no gene assigned.
- Glycerol-3-phosphate + Palmitoyl-CoA -> CoA + 1-hexadecanoyl-sn-glycerol 3-phosphate in the cytosol. palmitoyl-glycerol-3-phosphate O-acyltransferase (EC 2.3.1.15), no gene assigned.
- H2O + 1-hexadecanoyl-sn-glycerol 3-phosphate -> H+ + Glycerol-3-phosphate + Palmitate in the cytosol. Lysophospholipase L1 (2-acylglycerophosphotidate, n-C16:0) (periplasm) (EC 3.1.1.5), no gene assigned.
- Glycerol-3-phosphate + Myristoyl-CoA -> CoA + 1-tetradecanoyl-sn-glycerol 3-phosphate in the cytosol. myristoyl-glycerol-3-phosphate O-acyltransferase (EC 2.3.1.15), no gene assigned.
- H2O + 1-tetradecanoyl-sn-glycerol 3-phosphate -> H+ + Glycerol-3-phosphate + Myristic acid in the cytosol. Lysophospholipase L1 (2-acylglycerophosphotidate, n-C14:0) (periplasm) (EC 3.1.1.5), no gene assigned.
- Glycerol-3-phosphate + fa11coa -> CoA + 1-isoheptadecanoyl-sn-glycerol 3-phosphate in the cytosol. isoheptadecanoyl-glycerol-3-phosphate O-acyltransferase (EC 2.3.1.15), no gene assigned.
- fa11coa + 1-isoheptadecanoyl-sn-glycerol 3-phosphate -> CoA + 1,2-diisoheptadecanoyl-sn-glycerol 3-phosphate in the cytosol. isoheptadecanoyl-1-acylglycerol-3-phosphate O-acyltransferase (EC 2.3.1.51), no gene assigned.
- CTP + 1,2-diisoheptadecanoyl-sn-glycerol 3-phosphate <-> PPi + CDP-1,2-diisoheptadecanoylglycerol in the cytosol. isoheptadecanoyl-phosphatidate cytidylyltransferase (EC 2.7.7.41), no gene assigned.
- L-Serine + CDP-1,2-diisoheptadecanoylglycerol -> CMP + H+ + Diisoheptadecanoylphosphatidylserine in the cytosol. isoheptadecanoyl-CDPdiacylglycerol-serine O-phosphatidyltransferase (EC 2.7.8.8), no gene assigned.
- Glycerol-3-phosphate + fa12coa -> CoA + 1-anteisoheptadecanoyl-sn-glycerol 3-phosphate in the cytosol. anteisoheptadecanoyl-glycerol-3-phosphate O-acyltransferase (EC 2.3.1.15), no gene assigned.
- fa12coa + 1-anteisoheptadecanoyl-sn-glycerol 3-phosphate -> CoA + 1,2-dianteisoheptadecanoyl-sn-glycerol 3-phosphate in the cytosol. anteisoheptadecanoyl-1-acylglycerol-3-phosphate O-acyltransferase (EC 2.3.1.51), no gene assigned.
- CTP + 1,2-dianteisoheptadecanoyl-sn-glycerol 3-phosphate <-> PPi + CDP-1,2-dianteisoheptadecanoylglycerol in the cytosol. anteisoheptadecanoyl-phosphatidate cytidylyltransferase (EC 2.7.7.41), no gene assigned.
- L-Serine + CDP-1,2-dianteisoheptadecanoylglycerol -> CMP + H+ + Dianteisoheptadecanoylphosphatidylserine in the cytosol. anteisoheptadecanoyl-CDPdiacylglycerol-serine O-phosphatidyltransferase (EC 2.7.8.8), no gene assigned.
- Glycerol-3-phosphate + fa1coa -> CoA + 1-isotetradecanoyl-sn-glycerol 3-phosphate in the cytosol. isotetradecanoyl-glycerol-3-phosphate O-acyltransferase (EC 2.3.1.15), no gene assigned.
- fa1coa + 1-isotetradecanoyl-sn-glycerol 3-phosphate -> CoA + 1,2-diisotetradecanoyl-sn-glycerol 3-phosphate in the cytosol. isotetradecanoyl-1-acylglycerol-3-phosphate O-acyltransferase (EC 2.3.1.51), no gene assigned.
- CTP + 1,2-diisotetradecanoyl-sn-glycerol 3-phosphate <-> PPi + CDP-1,2-diisotetradecanoylglycerol in the cytosol. isotetradecanoyl-phosphatidate cytidylyltransferase (EC 2.7.7.41), no gene assigned.
- L-Serine + CDP-1,2-diisotetradecanoylglycerol -> CMP + H+ + Diisotetradecanoylphosphatidylserine in the cytosol. isotetradecanoyl-CDPdiacylglycerol-serine O-phosphatidyltransferase (EC 2.7.8.8), no gene assigned.
- Glycerol-3-phosphate + fa3coa -> CoA + 1-isopentadecanoyl-sn-glycerol 3-phosphate in the cytosol. isopentadecanoyl-glycerol-3-phosphate O-acyltransferase (EC 2.3.1.15), no gene assigned.
- fa3coa + 1-isopentadecanoyl-sn-glycerol 3-phosphate -> CoA + 1,2-diisopentadecanoyl-sn-glycerol 3-phosphate in the cytosol. isopentadecanoyl-1-acylglycerol-3-phosphate O-acyltransferase (EC 2.3.1.51), no gene assigned.
- CTP + 1,2-diisopentadecanoyl-sn-glycerol 3-phosphate <-> PPi + CDP-1,2-diisopentadecanoylglycerol in the cytosol. isopentadecanoyl-phosphatidate cytidylyltransferase (EC 2.7.7.41), no gene assigned.
- L-Serine + CDP-1,2-diisopentadecanoylglycerol -> CMP + H+ + Diisopentadecanoylphosphatidylserine in the cytosol. isopentadecanoyl-CDPdiacylglycerol-serine O-phosphatidyltransferase (EC 2.7.8.8), no gene assigned.
- Glycerol-3-phosphate + fa4coa -> CoA + 1-anteisopentadecanoyl-sn-glycerol 3-phosphate in the cytosol. anteisopentadecanoyl-glycerol-3-phosphate O-acyltransferase (EC 2.3.1.15), no gene assigned.
- fa4coa + 1-anteisopentadecanoyl-sn-glycerol 3-phosphate -> CoA + 1,2-dianteisopentadecanoyl-sn-glycerol 3-phosphate in the cytosol. anteisopentadecanoyl-1-acylglycerol-3-phosphate O-acyltransferase (EC 2.3.1.51), no gene assigned.
- CTP + 1,2-dianteisopentadecanoyl-sn-glycerol 3-phosphate <-> PPi + CDP-1,2-dianteisopentadecanoylglycerol in the cytosol. anteisopentadecanoyl-phosphatidate cytidylyltransferase (EC 2.7.7.41), no gene assigned.
- L-Serine + CDP-1,2-dianteisopentadecanoylglycerol -> CMP + H+ + Dianteisopentadecanoylphosphatidylserine in the cytosol. anteisopentadecanoyl-CDPdiacylglycerol-serine O-phosphatidyltransferase (EC 2.7.8.8), no gene assigned.
- Glycerol-3-phosphate + fa6coa -> CoA + 1-isohexadecanoyl-sn-glycerol 3-phosphate in the cytosol. isohexadecanoyl-glycerol-3-phosphate O-acyltransferase (EC 2.3.1.15), no gene assigned.
- fa6coa + 1-isohexadecanoyl-sn-glycerol 3-phosphate -> CoA + 1,2-diisohexadecanoyl-sn-glycerol 3-phosphate in the cytosol. isohexadecanoyl-1-acylglycerol-3-phosphate O-acyltransferase (EC 2.3.1.51), no gene assigned.
- CTP + 1,2-diisohexadecanoyl-sn-glycerol 3-phosphate <-> PPi + CDP-1,2-diisohexadecanoylglycerol in the cytosol. isohexadecanoyl-phosphatidate cytidylyltransferase (EC 2.7.7.41), no gene assigned.
- L-Serine + CDP-1,2-diisohexadecanoylglycerol -> CMP + H+ + Diisohexadecanoylphosphatidylserine in the cytosol. isohexadecanoyl-CDPdiacylglycerol-serine O-phosphatidyltransferase (EC 2.7.8.8), no gene assigned.
- Myristoyl-CoA + 1-tetradecanoyl-sn-glycerol 3-phosphate -> CoA + 1,2-ditetradecanoyl-sn-glycerol 3-phosphate in the cytosol. myristoyl-1-acylglycerol-3-phosphate O-acyltransferase (EC 2.3.1.51), no gene assigned.
- H2O + 1,2-ditetradecanoyl-sn-glycerol 3-phosphate -> H+ + Myristic acid + 1-tetradecanoyl-sn-glycerol 3-phosphate in the cytosol. Phospholipase A2 (phosphatidate, n-C14:0) (periplasm) (EC 3.1.1.4), no gene assigned.
- Palmitoyl-CoA + 1-hexadecanoyl-sn-glycerol 3-phosphate -> CoA + 1,2-dihexadecanoyl-sn-glycerol 3-phosphate in the cytosol. palmitoyl-1-acylglycerol-3-phosphate O-acyltransferase (EC 2.3.1.51), no gene assigned.
- H2O + 1,2-dihexadecanoyl-sn-glycerol 3-phosphate -> H+ + Palmitate + 1-hexadecanoyl-sn-glycerol 3-phosphate in the cytosol. Phospholipase A2 (phosphatidate, n-C16:0) (periplasm) (EC 3.1.1.4), no gene assigned.
- H2O + 1,2-dioctadecanoyl-sn-glycerol 3-phosphate -> H+ + ocdca + 1-octadecanoyl-sn-glycerol 3-phosphate in the cytosol. Phospholipase A2 (phosphatidate, n-C18:0) (periplasm) (EC 3.1.1.4), no gene assigned.
- H2O + 1-octadecanoyl-sn-glycerol 3-phosphate -> H+ + Glycerol-3-phosphate + ocdca in the cytosol. Lysophospholipase L1 (2-acylglycerophosphotidate, n-C18:0) (periplasm) (EC 3.1.1.5), no gene assigned.
- H2O + 2-Acyl-sn-glycero-3-phosphoethanolamine (n-C18:0) -> H+ + Glycerophosphoethanolamine + ocdca in the cytosol. Lysophospholipase L2 (2-acylglycerophosphoethanolamine, n-C18:0) (EC 3.1.1.5), no gene assigned.
- H2O + 1,2-dihexadec-9-enoyl-sn-glycerol 3-phosphate -> H+ + hexadecenoate + 1-hexadec-9-enoyl-sn-glycerol 3-phosphate in the cytosol. Phospholipase A2 (phosphatidate, n-C16:1) (periplasm) (EC 3.1.1.4), no gene assigned.
- H2O + 1-hexadec-9-enoyl-sn-glycerol 3-phosphate -> H+ + Glycerol-3-phosphate + hexadecenoate in the cytosol. Lysophospholipase L1 (2-acylglycerophosphotidate, n-C16:1) (periplasm) (EC 3.1.1.5), no gene assigned.
- H2O + 1-tetradec-7-enoyl-sn-glycerol 3-phosphate -> H+ + Glycerol-3-phosphate + tetradecenoate in the cytosol. Lysophospholipase L1 (2-acylglycerophosphotidate, n-C14:1) (periplasm) (EC 3.1.1.5), no gene assigned.
- ATP + CoA + H+ + tetradecenoate -> PPi + AMP + Tetradecenoyl-CoA in the cytosol. fatty-acid-CoA ligase (tetradecenoate transport via vectoral Co-A coupling) (EC 6.2.1.3), no gene assigned.
- CTP + 1,2-dioctadec-11-enoyl-sn-glycerol 3-phosphate <-> PPi + CDP-1,2-dioctadec-11-enoylglycerol in the cytosol. CDP-diacylglycerol synthetase (n-C18:1) (EC 2.7.7.41), no gene assigned.
- L-Serine + CDP-1,2-dioctadec-11-enoylglycerol -> CMP + H+ + phosphatidylserine dioctadec-11-enoyl in the cytosol. Phosphatidylserine syntase (n-C18:1) (EC 2.7.8.8), no gene assigned.
- 2 H+ + phosphatidylserine dioctadec-11-enoyl <-> CO2 + phosphatidylethanolamine dioctadec-11-enoyl in the cytosol. Phosphatidylserine decarboxylase (n-C18:1) (EC 4.1.1.65), no gene assigned.